RNA processing > mRNA silencing > transacting siRNA pathway > DRB4-DRB7.1 dsRNA-binding regulator complex
Musa acuminata, MapMan bin assignment (PLAZA 5.0)

Identifier: 16.9.1.4
Parent bin: RNA processing > mRNA silencing > transacting siRNA pathway
Child terms with annotated genes: RNA processing > mRNA silencing > transacting siRNA pathway > DRB4-DRB7.1 dsRNA-binding regulator complex > component DRB4 (1); RNA processing > mRNA silencing > transacting siRNA pathway > DRB4-DRB7.1 dsRNA-binding regulator complex > component DRB7 (1)

RNA processing > mRNA silencing > transacting siRNA pathway > DRB4-DRB7.1 dsRNA-binding regulator complex > component DRB4 (1):
Ma04_g28090

RNA processing > mRNA silencing > transacting siRNA pathway > DRB4-DRB7.1 dsRNA-binding regulator complex > component DRB7 (1):
Ma09_g22980
